N-acetylmuramate degradation in Brachybacterium endophyticum

Class: Amino-sugar metabolism. Proteins placed by automatic annotation (unreviewed entries).

Member: N-acetylmuramic acid 6-phosphate etherase (EC 4.2.1.126). Genes: murQ (DEO23_06275, A0A2U2RL23)
  N-acetyl-D-muramate 6-phosphate + H2O = N-acetyl-D-glucosamine 6-phosphate + (R)-lactate [RHEA:26410]
